Organism: Populus trichocarpa
Source: PlantGSEA

Genes (3):
- Potri.001G165600
- Potri.003G069900
- Potri.012G140600

Gene list: KEGG_VESICLE_TRANSPORT_PROTEIN_SEC22
vesicle transport protein SEC22
